Organism: Cucumis sativus L.
Source: MapMan bin assignment (PLAZA 5.0)

Genes assigned to this bin (1):
- CsaV3_5G036360

MapMan bin: Coenzyme metabolism > tetrahydrofolate metabolism > p-aminobenzoate biosynthesis > aminodeoxychorismate synthase
Identifier: 7.5.1.1
Parent bin: Coenzyme metabolism > tetrahydrofolate metabolism > p-aminobenzoate biosynthesis
